Organism: Gemmobacter aquatilis. Proteins placed by automatic annotation (unreviewed entries).

Sub-pathway: glutathione from L-cysteine and L-glutamate
Step 2 of 2: glutathione synthase (EC 6.3.2.3). Genes: gshB (SAMN04488103_11247, A0A1H8M1Z2)
  gamma-L-glutamyl-L-cysteine + glycine + ATP = glutathione + ADP + phosphate + H(+) [RHEA:13557]

Pathway: glutathione biosynthesis (sulfur metabolism) in Gemmobacter aquatilis.
